Steroid degradation - Aliivibrio wodanis
KEGG pathway awd00984
Organism: Aliivibrio wodanis (Prokaryotes > Bacteria > other Gammaproteobacteria > Aliivibrio)
Projected from a reference pathway through KEGG orthologs, so not all of it need apply to this organism.
Class: Metabolism > Xenobiotics biodegradation and metabolism

[Reactions]
- 3-[(3aS,4S,5R,7aS)-5-Hydroxy-7a-methyl-1-oxooctahydro-1H-inden-4-yl]-3-oxopropanoyl-CoA => Acetyl-CoA + (3aS,4S,5R,7aS)-5-Hydroxy-7a-methyl-1-oxooctahydro-1H-indene-4-carboxyl-CoA. 3-[(3aS,4S,5R,7aS)-5-Hydroxy-7a-methyl-1-oxooctahydro-1H-inden-4-yl]-3-oxopropanoyl-CoA + CoA <=> (3aS,4S,5R,7aS)-5-Hydroxy-7a-methyl-1-oxooctahydro-1H-indene-4-carboxyl-CoA + Acetyl-CoA (R13479, EC 2.3.1.16). Catalysed by acetyl-CoA acyltransferase: fadA (AWOD_I_0024), fadI (AWOD_I_1932).
- 9-Carboxy-6-methyl-3,7-dioxononanoyl-CoA => Acetyl-CoA + 7-Carboxy-4-methyl-5-oxoheptanoyl-CoA. 9-Carboxy-6-methyl-3,7-dioxononanoyl-CoA + CoA <=> 7-Carboxy-4-methyl-5-oxoheptanoyl-CoA + Acetyl-CoA (R13483, EC 2.3.1.16). Catalysed by acetyl-CoA acyltransferase: fadA, fadI.
- 3,24-Dioxocholest-4-en-26-oyl-CoA => Propanoyl-CoA + 3-Oxochol-4-en-24-oyl-CoA. 3,24-Dioxocholest-4-en-26-oyl-CoA + CoA <=> 3-Oxochol-4-en-24-oyl-CoA + Propanoyl-CoA (R13467, EC 2.3.1.16). Catalysed by acetyl-CoA acyltransferase: fadA, fadI.
- 3,22-Dioxochol-4-en-24-oyl-CoA => Acetyl-CoA + 3-Oxopregnene-20-carboxyl-CoA. 3,22-Dioxochol-4-en-24-oyl-CoA + CoA <=> 3-Oxopregnene-20-carboxyl-CoA + Acetyl-CoA (R13471, EC 2.3.1.16). Catalysed by acetyl-CoA acyltransferase: fadA, fadI.
